Organism: Lolium perenne
Source: MapMan bin assignment (PLAZA 5.0)

Genes assigned to this bin (2):
- V3.Lp_chr1_0G8606
- V3.Lp_chr3_0G20044

MapMan bin: Protein translocation > mitochondrion > inner mitochondrion membrane TIM translocation system > component Pam16
Identifier: 23.2.3.1
Parent bin: Protein translocation > mitochondrion > inner mitochondrion membrane TIM translocation system
